Complex: Predicted complex ANKRD40-C1orf94-LTA-MSX2
Organism: Homo sapiens
Complex Portal accession: CPX-16890

Components:
1. LTA (Lymphotoxin-alpha, UniProt P01374)
2. MSX2 (Homeobox protein MSX-2, UniProt P35548)
3. ANKRD40 (Ankyrin repeat domain-containing protein 40, UniProt Q6AI12)
4. C1orf94 (Uncharacterized protein C1orf94, UniProt Q6P1W5)

hu.MAP: huMAP3_03839.1
Evidence: machine learning method evidence used in automatic assertion (ECO:0008004)